Purine nucleoside salvage in Leptosomus discolor

Class: Purine metabolism. Proteins placed by automatic annotation (unreviewed entries).

Member: purine-nucleoside phosphorylase (EC 2.4.2.1). Genes: N330_09631 (A0A091PKW3)
  guanosine + phosphate = alpha-D-ribose 1-phosphate + guanine [RHEA:13233]
  inosine + phosphate = alpha-D-ribose 1-phosphate + hypoxanthine [RHEA:27646]
  2'-deoxyguanosine + phosphate = 2-deoxy-alpha-D-ribose 1-phosphate + guanine [RHEA:27738]
  2'-deoxyinosine + phosphate = 2-deoxy-alpha-D-ribose 1-phosphate + hypoxanthine [RHEA:27750]
